MapMan bin: Chromatin organisation > nucleosome remodeling > ISWI chromatin remodeling complexes > ISWI-CDD complex > component DDR
Species: Ananas comosus
Database: MapMan bin assignment (PLAZA 5.0)
Identifier: 12.4.2.4.1
Parent bin: Chromatin organisation > nucleosome remodeling > ISWI chromatin remodeling complexes > ISWI-CDD complex

Genes assigned to this bin (3):
- Aco009819
- Aco017467
- Aco028768
